# alpha-Linolenic acid metabolism - Vreelandella alkaliphila
KEGG pathway halk00592
Organism: Vreelandella alkaliphila (Prokaryotes > Bacteria > other Gammaproteobacteria > Vreelandella)
Genes are placed on KEGG's reference pathway by orthology. The organism may not use every step.
Class: Metabolism > Lipid metabolism

Reactions
- 3-Oxo-OPC8-CoA => OPC6-CoA. OPC6-CoA + Acetyl-CoA <=> CoA + 3-Oxo-OPC8-CoA (R07891, EC 2.3.1.16). Catalysed by acetyl-CoA acyltransferase: CUU95_04600, CUU95_17640.
- 3-Oxo-OPC6-CoA => OPC4-CoA. OPC4-CoA + Acetyl-CoA <=> CoA + 3-Oxo-OPC6-CoA (R07895, EC 2.3.1.16). Catalysed by acetyl-CoA acyltransferase: CUU95_04600, CUU95_17640.
- 3-Oxo-OPC4-CoA => (+)-7-Isojasmonic acid CoA. (+)-7-Isojasmonic acid CoA + Acetyl-CoA <=> CoA + 3-Oxo-OPC4-CoA (R07899, EC 2.3.1.16). Catalysed by acetyl-CoA acyltransferase: CUU95_04600, CUU95_17640.
- Phosphatidylcholine => (9Z,12Z,15Z)-Octadecatrienoic acid. Phosphatidylcholine + H2O <=> 1-Acyl-sn-glycero-3-phosphocholine + (9Z,12Z,15Z)-Octadecatrienoic acid (R07859, EC 3.1.1.4). Catalysed by phospholipase A1/A2: CUU95_00205.
- Phosphatidylcholine => (9Z,12Z,15Z)-Octadecatrienoic acid. Phosphatidylcholine + H2O <=> 2-Acyl-sn-glycero-3-phosphocholine + (9Z,12Z,15Z)-Octadecatrienoic acid (R07860, EC 3.1.1.32). Catalysed by phospholipase A1/A2: CUU95_00205.
